Valine, leucine and isoleucine biosynthesis in Gloeothece verrucosa PCC 7822
Subsystem of KBase model GCF_000147335.1, a genome-scale metabolic model of Gloeothece verrucosa PCC 7822. It holds 9 reactions and 8 genes.
The model file names no subsystems; reactions are grouped by the subsystem or pathway that their identifiers have in BiGG, VMH, KEGG or MetaCyc, so a group may be only a fragment of its pathway.

1. acetyl-CoA:3-methyl-2-oxobutanoate C-acetyltransferase (thioester-hydrolysing, carboxymethyl-forming) (rxn00902_c0), EC 2.3.3.13, 4.1.3.12
   H2O + Acetyl-CoA + 3-Methyl-2-oxobutanoate => CoA + H+ + 2-Isopropylmalate  (cytosol)
   Genes: CYAN7822_RS24195 and CYAN7822_RS19035
   KEGG R01213

2. 2-Isopropylmalate hydro-lyase (rxn02789_c0), EC 4.2.1.33
   2-Isopropylmalate <=> H2O + 2-Isopropylmaleate  (cytosol)
   Genes: CYAN7822_RS20895 or CYAN7822_RS05570 or (CYAN7822_RS05570 and CYAN7822_RS20895)
   KEGG R03968

3. 3-Isopropylmalate hydro-lyase (rxn02811_c0), EC 4.2.1.33
   3-Isopropylmalate <=> H2O + 2-Isopropylmaleate  (cytosol)
   Genes: CYAN7822_RS20895 or CYAN7822_RS05570 or (CYAN7822_RS05570 and CYAN7822_RS20895)
   KEGG R04001

4. (S)-2-Aceto-2-hydroxybutanoate:NADP+ oxidoreductase (isomerizing) (rxn03436_c0), EC 1.1.1.86, 5.4.99.3
   2-Aceto-2-hydroxybutanoate <=> (R)-3-Hydroxy-3-methyl-2-oxopentanoate  (cytosol)
   Genes: CYAN7822_RS00625
   KEGG R05069

5. (R)-2,3-Dihydroxy-3-methylpentanoate:NADP+ oxidoreductase (isomerizing) (rxn03435_c0), EC 1.1.1.86
   NADP + 2,3-Dihydroxy-3-methylvalerate <=> NADPH + H+ + (R)-3-Hydroxy-3-methyl-2-oxopentanoate  (cytosol)
   Genes: CYAN7822_RS00625
   KEGG R05068

6. 3-Isopropylmalate:NAD+ oxidoreductase (rxn03062_c0), EC 1.1.1.85
   NAD + 3-Isopropylmalate <=> NADH + H+ + 2-isopropyl-3-oxosuccinate  (cytosol)
   Genes: CYAN7822_RS15895
   KEGG R04426

7. L-Isoleucine:NAD+ oxidoreductase(deaminating) (rxn01573_c0), EC 1.4.1.9
   H2O + NAD + L-Isoleucine <=> NADH + NH3 + H+ + 3MOP  (cytosol)
   Genes: CYAN7822_RS11720
   KEGG R02196

8. (R)-2,3-Dihydroxy-3-methylpentanoate hydro-lyase (rxn03437_c0), EC 4.2.1.9
   2,3-Dihydroxy-3-methylvalerate => H2O + 3MOP  (cytosol)
   Genes: CYAN7822_RS10790
   KEGG R05070

9. (R)-2,3-Dihydroxy-3-methylbutanoate:NADP+ oxidoreductase (isomerizing) (rxn03068_c0), EC 1.1.1.86
   NADP + 2,3-Dihydroxy-isovalerate <=> NADPH + H+ + 2-Oxo-3-hydroxyisovalerate  (cytosol)
   Genes: CYAN7822_RS00625
   KEGG R04440